A KEGG organism pathway
Organism: Pieris napi (green-veined white) (Eukaryotes > Animals > Insects > Lepidoptera)
The steps and any description are KEGG's general ones. This genome's genes are matched to them by orthology.

Reactions
1-Methylxanthine => 1-Methyluric acid. 1-Methylxanthine + H2O + Oxygen <=> 1-Methyluric acid + Hydrogen peroxide (R07942, EC 1.17.3.2). Catalysed by xanthine dehydrogenase/oxidase: 125051627, 125051634, 125051675, 125052023, 125052682, 125050950, ry (125051052), 125051626, 125051750.
1,3,7-Trimethyluric acid => 3,6,8-Trimethylallantoin. 1,3,7-Trimethyluric acid + Oxygen + 2 H2O <=> 3,6,8-Trimethylallantoin + CO2 + Hydrogen peroxide (R07981, EC 1.7.3.3). Catalysed by urate oxidase: Uro (125050850).
1,7-Dimethylxanthine => 1,7-Dimethyluric acid. 1,7-Dimethylxanthine + Oxygen + H2O <=> 1,7-Dimethyluric acid + Hydrogen peroxide (R07977, EC 1.17.3.2). Catalysed by xanthine dehydrogenase/oxidase: 125051627, 125051634, 125051675, 125052023, 125052682, 125050950, ry, 125051626, 125051750.
Theobromine => 3,7-Dimethyluric acid. Theobromine + H2O + Oxygen <=> 3,7-Dimethyluric acid + Hydrogen peroxide (R07978, EC 1.17.3.2). Catalysed by xanthine dehydrogenase/oxidase: 125051627, 125051634, 125051675, 125052023, 125052682, 125050950, ry, 125051626, 125051750.
7-Methylxanthine => 7-Methyluric acid. 7-Methylxanthine + Oxygen + H2O <=> 7-Methyluric acid + Hydrogen peroxide (R07979, EC 1.17.3.2). Catalysed by xanthine dehydrogenase/oxidase: 125051627, 125051634, 125051675, 125052023, 125052682, 125050950, ry, 125051626, 125051750.

This pathway is Caffeine metabolism - Pieris napi (green-veined white).
KEGG pathway pnap00232
Class: Metabolism > Biosynthesis of other secondary metabolites
